Histidine metabolism - Corynebacterium pseudogenitalium
KEGG pathway cpsl00340
Organism: Corynebacterium pseudogenitalium (Prokaryotes > Bacteria > Actinomycetota > Corynebacterium)
Genes are placed on KEGG's reference pathway by orthology. The organism may not use every step.
Only part of this genome's gene assignments is listed here.
Class: Metabolism > Amino acid metabolism

[Histidine biosynthesis, PRPP => histidine (module M00026, complete in this genome)]
1. 5-Phospho-alpha-D-ribose 1-diphosphate <=> 1-(5-Phospho-D-ribosyl)-ATP. 1-(5-Phospho-D-ribosyl)-ATP + Diphosphate <=> ATP + 5-Phospho-alpha-D-ribose 1-diphosphate (R01071, EC 2.4.2.17). Catalysed by ATP phosphoribosyltransferase: hisG (KBP54_05880).
2. 1-(5-Phospho-D-ribosyl)-ATP => Phosphoribosyl-AMP. 1-(5-Phospho-D-ribosyl)-ATP + H2O <=> Phosphoribosyl-AMP + Diphosphate (R04035, EC 3.6.1.31). Catalysed by phosphoribosyl-ATP pyrophosphohydrolase: KBP54_05885.
3. Phosphoribosyl-AMP => 5-(5-Phospho-D-ribosylaminoformimino)-1-(5-phosphoribosyl)-imidazole-4-carboxamide. Phosphoribosyl-AMP + H2O <=> 5-(5-Phospho-D-ribosylaminoformimino)-1-(5-phosphoribosyl)-imidazole-4-carboxamide (R04037, EC 3.5.4.19). Catalysed by phosphoribosyl-AMP cyclohydrolase: hisI (KBP54_07195).
4. 5-(5-Phospho-D-ribosylaminoformimino)-1-(5-phosphoribosyl)-imidazole-4-carboxamide <=> N-(5'-Phospho-D-1'-ribulosylformimino)-5-amino-1-(5''-phospho-D-ribosyl)-4-imidazolecarboxamide (R04640, EC 5.3.1.16). Catalysed by phosphoribosyl isomerase A: priA (KBP54_07210).
5. N-(5'-Phospho-D-1'-ribulosylformimino)-5-amino-1-(5''-phospho-D-ribosyl)-4-imidazolecarboxamide => D-erythro-1-(Imidazol-4-yl)glycerol 3-phosphate. N-(5'-Phospho-D-1'-ribulosylformimino)-5-amino-1-(5''-phospho-D-ribosyl)-4-imidazolecarboxamide + L-Glutamine <=> D-erythro-1-(Imidazol-4-yl)glycerol 3-phosphate + 1-(5'-Phosphoribosyl)-5-amino-4-imidazolecarboxamide + L-Glutamate (R04558, EC 4.3.2.10). Catalysed by imidazole glycerol-phosphate synthase subunit HisF: hisF (KBP54_07200); imidazole glycerol-phosphate synthase subunit HisH: hisH (KBP54_07215).
6. D-erythro-1-(Imidazol-4-yl)glycerol 3-phosphate => 3-(Imidazol-4-yl)-2-oxopropyl phosphate. D-erythro-1-(Imidazol-4-yl)glycerol 3-phosphate <=> 3-(Imidazol-4-yl)-2-oxopropyl phosphate + H2O (R03457, EC 4.2.1.19). Catalysed by imidazoleglycerol-phosphate dehydratase: hisB (KBP54_07230).
7. 3-(Imidazol-4-yl)-2-oxopropyl phosphate <=> L-Histidinol phosphate. Reaction R03243.
8. L-Histidinol phosphate => L-Histidinol. L-Histidinol phosphate + H2O <=> L-Histidinol + Orthophosphate (R03013, EC 3.1.3.15). Catalysed by histidinol-phosphatase: hisN (KBP54_03295).
9. L-Histidinol => L-Histidinal. L-Histidinol + NAD+ <=> L-Histidinal + NADH + H+ (R03012, EC 1.1.1.23). Catalysed by histidinol dehydrogenase: hisD (KBP54_07240).
10. L-Histidinal => L-Histidine. L-Histidinal + H2O + NAD+ <=> L-Histidine + NADH + H+ (R01163, EC 1.1.1.23). Catalysed by histidinol dehydrogenase: hisD.

[Modules complete in this genome]
* Histidine biosynthesis, PRPP => histidine (M00026)
